L-methionine biosynthesis via salvage pathway in Rhinopithecus roxellana

Class: Amino-acid biosynthesis. Proteins placed by automatic annotation (unreviewed entries).

Sub-pathway: S-methyl-5-thio-alpha-D-ribose 1-phosphate from S-methyl-5'-thioadenosine (phosphorylase route)
Step 1 of 1: S-methyl-5'-thioadenosine phosphorylase (EC 2.4.2.28). Genes: MTAP (A0A2K6NAI5)
  S-methyl-5'-thioadenosine + phosphate = 5-(methylsulfanyl)-alpha-D-ribose 1-phosphate + adenine [RHEA:11852]

Sub-pathway: L-methionine from S-methyl-5-thio-alpha-D-ribose 1-phosphate
Step 1 of 6: S-methyl-5-thioribose-1-phosphate isomerase (EC 5.3.1.23). Genes: MRI1 (A0A2K6PBM9)
  5-(methylsulfanyl)-alpha-D-ribose 1-phosphate = 5-(methylsulfanyl)-D-ribulose 1-phosphate [RHEA:19989]
Step 2 of 6: methylthioribulose 1-phosphate dehydratase (EC 4.2.1.109). Genes: APIP (A0A2K6RRS0)
  5-(methylsulfanyl)-D-ribulose 1-phosphate = 5-methylsulfanyl-2,3-dioxopentyl phosphate + H2O [RHEA:15549]
Step 3 of 6: acireductone synthase (EC 3.1.3.77). Genes: ENOPH1 (A0A2K6N9A5)
  5-methylsulfanyl-2,3-dioxopentyl phosphate + H2O = 1,2-dihydroxy-5-(methylsulfanyl)pent-1-en-3-one + phosphate [RHEA:21700]
Step 5 of 6: acireductone dioxygenase (Ni(2+)-requiring) (EC 1.13.11.53); acireductone dioxygenase (Fe(2+)-requiring) (EC 1.13.11.54). Genes: ADI1 (A0A2K6PE19)
  1,2-dihydroxy-5-(methylsulfanyl)pent-1-en-3-one + O2 = 3-(methylsulfanyl)propanoate + CO + formate + 2 H(+) [RHEA:14161]
  1,2-dihydroxy-5-(methylsulfanyl)pent-1-en-3-one + O2 = 4-methylsulfanyl-2-oxobutanoate + formate + 2 H(+) [RHEA:24504]
Step 5 of 6: acireductone dioxygenase (Fe(2+)-requiring) (EC 1.13.11.54); acireductone dioxygenase (Ni(2+)-requiring) (EC 1.13.11.53). Genes: ADI1 (A0A2K6PE99)
  1,2-dihydroxy-5-(methylsulfanyl)pent-1-en-3-one + O2 = 4-methylsulfanyl-2-oxobutanoate + formate + 2 H(+) [RHEA:24504]
  1,2-dihydroxy-5-(methylsulfanyl)pent-1-en-3-one + O2 = 3-(methylsulfanyl)propanoate + CO + formate + 2 H(+) [RHEA:14161]
